Path2Models BMID000000140639: Valine, leucine and isoleucine degradation
Organism: Entamoeba dispar (strain ATCC PRA-260 / SAW760)
7 reactions and 2 genes.
The model assigns no subsystems; reactions are grouped by the KEGG pathway of their KEGG reaction, so a group may be only a fragment of its pathway. Arrows are two-way because the pipeline did not curate directions.

1. L-Isoleucine:oxygen oxidoreductase (deaminating), EC 1.4.3.2
   H2O + L-isoleucine zwitterion + dioxygen <-> NH4(+) + hydrogen peroxide + (S)-3-methyl-2-oxovalerate  (intracellular)
   Genes: EDI_168430
   KEGG R02197

2. L-Isoleucine:2-oxoglutarate aminotransferase, EC 2.6.1.42, 2.6.1.67
   2-oxoglutarate + L-isoleucine zwitterion <-> (S)-3-methyl-2-oxovalerate + L-glutamate  (intracellular)
   Genes: EDI_168430
   KEGG R02199

3. L-Valine:2-oxoglutarate aminotransferase, EC 2.6.1.42, 2.6.1.6
   3-methyl-2-oxobutanoate + L-glutamate <-> L-valine zwitterion + 2-oxoglutarate  (intracellular)
   Genes: EDI_168430
   KEGG R01214

4. L-Leucine:2-oxoglutarate aminotransferase, EC 2.6.1.42, 2.6.1.6, 2.6.1.67
   4-methyl-2-oxopentanoate + L-glutamate <-> L-leucine zwitterion + 2-oxoglutarate  (intracellular)
   Genes: EDI_168430
   KEGG R01090

5. L-leucine:NAD+ oxidoreductase (deaminating), EC 1.4.1.9
   H(+) + NADH(2-) + NH4(+) + 4-methyl-2-oxopentanoate <-> L-leucine zwitterion + H2O + NAD(+)  (intracellular)
   Genes: EDI_168430
   KEGG R01088

6. (S)-Methylmalonate semialdehyde:NAD+ oxidoreductase, EC 1.2.1.3
   H2O + NAD(+) + (S)-methylmalonate semialdehyde <-> 2 H(+) + NADH(2-) + methylmalonate(2-)  (intracellular)
   Genes: EDI_256950
   KEGG R03869

7. L-Valine:NAD+ oxidoreductase(deaminating), EC 1.4.1.23, 1.4.1.9
   H(+) + NADH(2-) + NH4(+) + 3-methyl-2-oxobutanoate <-> L-valine zwitterion + H2O + NAD(+)  (intracellular)
   Genes: EDI_168430
   KEGG R01434

Genes: EDI_168430, EDI_256950